Coenzyme metabolism > iron-sulfur cluster assembly machinery > cytosolic CIA system > transfer phase > carrier protein (CIA2/AE7)
Anthoceros agrestis, MapMan bin assignment (PLAZA 5.0)

Identifier: 7.11.3.2.2
Parent bin: Coenzyme metabolism > iron-sulfur cluster assembly machinery > cytosolic CIA system > transfer phase

Genes assigned to this bin (2):
- AagrBONN_evm.TU.Sc2ySwM_228.147
- AagrBONN_evm.TU.Sc2ySwM_344.3441
